# Vesicle trafficking > post-Golgi trafficking > vesicle tethering > HOPS/CORVET tethering complexes > component VPS33

Organism: Oryza sativa Kitaake
Source: MapMan bin assignment (PLAZA 5.0)

Genes assigned to this bin (1):
- OsKitaake04g046100

Identifier: 22.3.4.9.4
Parent bin: Vesicle trafficking > post-Golgi trafficking > vesicle tethering > HOPS/CORVET tethering complexes
